Pentose and glucuronate interconversion in Rudanella paleaurantiibacter

Class: Carbohydrate metabolism. Proteins placed by automatic annotation (unreviewed entries).

Member: mannonate dehydratase (EC 4.2.1.8). Genes: uxuA (F5984_24810, A0A7J5TS59), uxuA (F5984_12245, A0A7J5TY03)
  D-mannonate = 2-dehydro-3-deoxy-D-gluconate + H2O [RHEA:20097]
Member: glucuronate isomerase (EC 5.3.1.12). Genes: uxaC (F5984_14120, A0A7J5TYS2)
  aldehydo-D-galacturonate = keto-D-tagaturonate [RHEA:27702]
  D-glucuronate = D-fructuronate [RHEA:13049]
